Sulfur relay system - Yoonia algicola
KEGG pathway yag04122
Organism: Yoonia algicola (Prokaryotes > Bacteria > Alphaproteobacteria > Yoonia)
Projected from a reference pathway through KEGG orthologs, so not all of it need apply to this organism.
Only part of this genome's gene assignments is listed here.
Class: Genetic Information Processing > Folding, sorting and degradation

## Genes
  mnmA (AABB28_04960): tRNA-uridine 2-sulfurtransferase [K00566; EC 2.8.1.13]
  sseA (AABB28_11645): thiosulfate/3-mercaptopyruvate sulfurtransferase [K01011; EC 2.8.1.1, 2.8.1.2]
  moaC (AABB28_03620): cyclic pyranopterin monophosphate synthase [K03637; EC 4.6.1.17]
  moaB (AABB28_11745): molybdopterin adenylyltransferase [K03638; EC 2.7.7.75]
  moaA (AABB28_07275): GTP 3',8-cyclase [K03639; EC 4.1.99.22]
